EMBL GEMs Halomonas smyrnensis AAD6: Glyoxylate and dicarboxylate metabolism
Organism: Halomonas smyrnensis AAD6
3 reactions and 6 genes.
The model file names no subsystems; reactions are grouped by the subsystem or pathway that their identifiers have in BiGG, VMH, KEGG or MetaCyc, so a group may be only a fragment of its pathway.

- Glycolate + O2 -> Glyoxylate + Hydrogen peroxide in the cytosol. Glycolate oxidase (EC 1.1.3.15), encoded by WP_016855768.1 and WP_016855769.1 and WP_016855770.1.
- Glyoxylate + H2O + NAD+ -> 2 H+ + NADH + Oxalate in the cytosol. Glyoxylate oxidase, encoded by WP_016854242.1 or WP_016855189.1.
- Glyoxylate + L-Serine <-> Glycine + Hydroxypyruvate in the cytosol. Serine-glyoxilate aminotransferase (EC 2.6.1.45), encoded by WP_016856208.1.

Genes: WP_016854242.1, WP_016855189.1, WP_016855768.1, WP_016855769.1, WP_016855770.1, WP_016856208.1